Organism: Salvia bowleyana
Source: MapMan bin assignment (PLAZA 5.0)

Genes assigned to this bin (2):
- SalBow5G2356
- SalBow6G5723

MapMan bin: Coenzyme metabolism > iron-sulfur cluster assembly machinery > mitochondrial ISC system > assembly phase > scaffold protein (ISU)
Identifier: 7.11.2.1.2
Parent bin: Coenzyme metabolism > iron-sulfur cluster assembly machinery > mitochondrial ISC system > assembly phase
